Cell wall biosynthesis in Actinomyces europaeus ACS 120 V Col10b
Subsystem of AGORA2 Actinomyces europaeus ACS 120 V Col10b, a genome-scale metabolic model of Actinomyces europaeus ACS 120 V Col10b, version 2.01. It holds 31 reactions and 14 genes.

1. CDP-glycerol polyglycerophosphate glycerophosphotransferase
   N-Acetyl-beta-D-mannosaminyl-1,4-N-acetyl-D- glucosaminyldiphosphoundecaprenol + 45 CDPglycerol <=> 45 CMP + 45 H+ + Prenol-45n teichoic acid  (cytosol)

2. D-alanine-polyphosphoribitol ligase
   45 D-alanine + 45 ATP + Prenol-45n teichoic acid => 45 AMP + 45 H2O + 45 Diphosphate + Prenol-45n teichoic acid-alanine substituted  (cytosol)

3. Teichoic acid D-alanine substituted export
   Peptidoglycan polymer (n-1 subunits) + Prenol-45n teichoic acid-alanine substituted <=> glycerol teichoic acid (n=45), linked, D-ala substituted + Undecaprenyl phosphate  (cytosol)
   Genes: unknown gene and HMPREF9238_RS03995

4. UDP-N-acetylglucosamine:undecaprenylphosphate N-acetylglucosamine -1-phosphate transferase, EC 2.7.8.33
   UDP-N-acetyl-alpha-D-glucosamine(2-) + Undecaprenyl phosphate => UMP + Undecaprenyl diphospho N-acetyl-glucosamine  (cytosol)
   Genes: HMPREF9238_RS02515

5. Minor teichoic acid synthesis (n=30)
   H2O + 30 UDP-N-acetyl-D-galactosamine(2-) + 30 UDPglucose <=> minor teichoic acid (acetylgalactosamine glucose phosphate, n=30) + 30 UDP + 30 UMP  (cytosol)

6. phospho-N-acetylmuramoyl-pentapeptide-transferase (gamma-glutamate), EC 2.7.8.13
   UDP-N-acetylmuramoyl-L-alanyl-gamma-D-glutamyl-L-lysyl-D-alanyl-D-alanine + Undecaprenyl phosphate => Undecaprenyl-diphospho-N-acetylmuramoyl-L-alanyl-gamma-D-glutamyl-L-lysyl-D-alanyl-D-alanine + UMP  (cytosol)
   Genes: HMPREF9238_RS00180

7. UDP-N-acetylglucosamine-N-acetylmuramyl-(pentapeptide)pyrophosphoryl-undecaprenol N-acetylglucosamine transferase, EC 2.4.1.227
   Undecaprenyl-diphospho-N-acetylmuramoyl-L-alanyl-gamma-D-glutamyl-L-lysyl-D-alanyl-D-alanine + UDP-N-acetyl-alpha-D-glucosamine(2-) => H+ + Undecaprenyl-diphospho-N-acetylmuramoyl-(N-acetylglucosamine)-L-alanyl-gamma-D-glutamyl-L-lysyl-D-alanyl-D-alanine + UDP  (cytosol)
   Genes: HMPREF9238_RS00195

8. phospho-N-acetylmuramoyl-pentapeptide-transferase (meso-2,6-diaminopimelate), EC 2.7.8.13
   Undecaprenyl phosphate + UDP-N-acetylmuramoyl-L-alanyl-D-glutamyl-meso-2,6-diaminopimeloyl-D-alanyl-D-alanine => Undecaprenyl-diphospho-N-acetylmuramoyl-L-alanyl-D-glutamyl-meso-2,6-diaminopimeloyl-D-alanyl-D-alanine + UMP  (cytosol)
   Genes: HMPREF9238_RS00180

9. UDP-N-acetylglucosamine-N-acetylmuramyl-(pentapeptide)pyrophosphoryl-undecaprenol N-acetylglucosamine transferase, EC 2.4.1.227
   UDP-N-acetyl-alpha-D-glucosamine(2-) + Undecaprenyl-diphospho-N-acetylmuramoyl-L-alanyl-D-glutamyl-meso-2,6-diaminopimeloyl-D-alanyl-D-alanine => H+ + Undecaprenyl-diphospho-N-acetylmuramoyl-(N-acetylglucosamine)-L-ala-D-glu-meso-2,6-diaminopimeloyl-D-ala-D-ala + UDP  (cytosol)
   Genes: HMPREF9238_RS00195

10. Peptidoglycan subunit synthesis
   Peptidoglycan polymer (n-1 subunits) + H+ + Undecaprenyl-diphospho-N-acetylmuramoyl-(N-acetylglucosamine)-L-ala-D-glu-meso-2,6-diaminopimeloyl-D-ala-D-ala => Peptidoglycan polymer (n subunits) + CO2 + Undecaprenyl diphosphate  (cytosol)
   Genes: HMPREF9238_RS05035 or HMPREF9238_RS05375

11. undecaprenyl-diphosphatase, EC 3.6.1.27
   H2O + Undecaprenyl diphosphate => H+ + phosphate + Undecaprenyl phosphate  (cytosol)
   Genes: HMPREF9238_RS01415

12. Teichoic acid glucose substituted export
   Peptidoglycan polymer (n-1 subunits) + Prenol-45n teichoic acid-glucose substituted <=> glycerol teichoic acid (n=45), linked, glucose substituted + Undecaprenyl phosphate  (cytosol)
   Genes: unknown gene and HMPREF9238_RS03995

13. Teichoic acid unsubstituted export
   Peptidoglycan polymer (n-1 subunits) + Prenol-45n teichoic acid <=> glycerol teichoic acid (n=45), linked, unsubstituted + Undecaprenyl phosphate  (cytosol)
   Genes: unknown gene and HMPREF9238_RS03995

14. Polyglycerol-phosphate alpha-glucosyltransferase
   Prenol-45n teichoic acid + 45 UDPglucose <=> 45 H+ + Prenol-45n teichoic acid-glucose substituted + 45 UDP  (cytosol)

15. glucosamine-1-phosphate N-acetyltransferase, EC 2.3.1.157
   Acetyl-CoA + D-Glucosamine 1-phosphate => N-Acetyl-D-glucosamine 1-phosphate + CoA + H+  (cytosol)
   Genes: HMPREF9238_RS03385 and HMPREF9238_RS03385

16. phosphoglucosamine mutase, EC 5.4.2.10
   D-Glucosamine 1-phosphate <=> D-Glucosamine 6-phosphate  (cytosol)
   Genes: HMPREF9238_RS03695

17. myristoyl-lipoteichoic acid synthesis (n=24), linked, N-acetylglucosamine substituted, EC 2.7.8.-
   Myristoyllipoteichoic acid (n=24), linked, unsubstituted + 24 UDP-N-acetyl-alpha-D-glucosamine(2-) <=> 24 H+ + Myristoyllipoteichoic acid (n=24), linked, N-acetyl-D-glucosamine + 24 UDP  (cytosol)
   Genes: HMPREF9238_RS02515

18. palmitoyl-lipoteichoic acid synthesis (n=24), linked, N-acetylglucosamine substituted, EC 2.7.8.-
   Palmitoyllipoteichoic acid (n=24), linked, unsubstituted + 24 UDP-N-acetyl-alpha-D-glucosamine(2-) <=> 24 H+ + Palmitoyllipoteichoic acid (n=24), linked, N-acetyl-D-glucosamine + 24 UDP  (cytosol)
   Genes: HMPREF9238_RS02515

19. stearoyl-lipoteichoic acid synthesis (n=24), linked, N-acetylglucosamine substituted, EC 2.7.8.-
   Stearoyllipoteichoic acid (n=24), linked, unsubstituted + 24 UDP-N-acetyl-alpha-D-glucosamine(2-) <=> 24 H+ + Stearoyllipoteichoic acid (n=24), linked, N-acetyl-D-glucosamine + 24 UDP  (cytosol)
   Genes: HMPREF9238_RS02515

20. anteisopentadecanoyl-lipoteichoic acid synthesis (n=24), linked, N-acetylglucosamine substituted, EC 2.7.8.-
   Anteisopentadecanoyllipoteichoic acid (n=24), linked, unsubstituted + 24 UDP-N-acetyl-alpha-D-glucosamine(2-) <=> Anteisopentadecanoyllipoteichoic acid (n=24), linked, N-acetyl-D-glucosamine + 24 H+ + 24 UDP  (cytosol)
   Genes: HMPREF9238_RS02515

21. anteisoheptadecanoyl-lipoteichoic acid synthesis (n=24), linked, N-acetylglucosamine substituted, EC 2.7.8.-
   Anteisoheptadecanoyllipoteichoic acid (n=24), linked, unsubstituted + 24 UDP-N-acetyl-alpha-D-glucosamine(2-) <=> Anteisoheptadecanoyllipoteichoic acid (n=24), linked, N-acetyl-D-glucosamine + 24 H+ + 24 UDP  (cytosol)
   Genes: HMPREF9238_RS02515

22. isotetradecanoyl-lipoteichoic acid synthesis (n=24), linked, N-acetylglucosamine substituted, EC 2.7.8.-
   Isotetradecanoyllipoteichoic acid (n=24), linked, unsubstituted + 24 UDP-N-acetyl-alpha-D-glucosamine(2-) <=> 24 H+ + Isotetradecanoyllipoteichoic acid (n=24), linked, N-acetyl-D-glucosamine + 24 UDP  (cytosol)
   Genes: HMPREF9238_RS02515

23. isopentadecanoyl-lipoteichoic acid synthesis (n=24), linked, N-acetylglucosamine substituted, EC 2.7.8.-
   Isopentadecanoyllipoteichoic acid (n=24), linked, unsubstituted + 24 UDP-N-acetyl-alpha-D-glucosamine(2-) <=> 24 H+ + Isopentadecanoyllipoteichoic acid (n=24), linked, N-acetyl-D-glucosamine + 24 UDP  (cytosol)
   Genes: HMPREF9238_RS02515

24. isohexadecanoyl-lipoteichoic acid synthesis (n=24), linked, N-acetylglucosamine substituted, EC 2.7.8.-
   Isohexadecanoyllipoteichoic acid (n=24), linked, unsubstituted + 24 UDP-N-acetyl-alpha-D-glucosamine(2-) <=> 24 H+ + Isohexadecanoyllipoteichoic acid (n=24), linked, N-acetyl-D-glucosamine + 24 UDP  (cytosol)
   Genes: HMPREF9238_RS02515

25. isoheptadecanoyl-lipoteichoic acid synthesis (n=24), linked, N-acetylglucosamine substituted, EC 2.7.8.-
   Isoheptadecanoyllipoteichoic acid (n=24), linked, unsubstituted + 24 UDP-N-acetyl-alpha-D-glucosamine(2-) <=> 24 H+ + Isoheptadecanoyllipoteichoic acid (n=24), linked, N-acetyl-D-glucosamine + 24 UDP  (cytosol)
   Genes: HMPREF9238_RS02515

26. UDP-N-acetylenolpyruvoylglucosamine reductase, EC 1.1.1.158
   H+ + NADPH + UDP-N-acetyl-3-O-(1-carboxyvinyl)-D-glucosamine => NADP+ + UDP-N-acetylmuramate  (cytosol)
   Genes: HMPREF9238_RS04020

27. UDP-N-acetylmuramoyl-L-alanine synthetase, EC 6.3.2.8
   L-alanine + ATP + UDP-N-acetylmuramate => ADP + H+ + phosphate + UDP-N-acetylmuramoyl-L-alanine  (cytosol)
   Genes: HMPREF9238_RS00200

28. UDP-N-acetylmuramoyl-L-alanyl-D-glutamate synthetase, EC 6.3.2.9
   ATP + D-Glutamate + UDP-N-acetylmuramoyl-L-alanine => ADP + H+ + phosphate + UDP-N-acetylmuramoyl-L-alanyl-D-glutamate  (cytosol)
   Genes: HMPREF9238_RS00185

29. UDP-N-acetylmuramoyl-L-alanyl-D-glutamyl-meso-2,6-diaminopimelate synthetase, EC 6.3.2.13
   meso-2,6-Diaminoheptanedioate + ATP + UDP-N-acetylmuramoyl-L-alanyl-D-glutamate => ADP + H+ + phosphate + UDP-N-acetylmuramoyl-L-alanyl-D-gamma-glutamyl-meso-2,6-diaminopimelate  (cytosol)
   Genes: HMPREF9238_RS00170

30. UDP-N-acetylmuramoyl-L-alanyl-D-glutamyl-meso-2,6-diaminopimeloyl-D-alanyl-D-alanine synthetase, EC 6.3.2.15
   D-Alanyl-D-alanine + ATP + UDP-N-acetylmuramoyl-L-alanyl-D-gamma-glutamyl-meso-2,6-diaminopimelate => ADP + H+ + phosphate + UDP-N-acetylmuramoyl-L-alanyl-D-glutamyl-meso-2,6-diaminopimeloyl-D-alanyl-D-alanine  (cytosol)

31. Undecaprenyl diphosphate synthase, EC 2.5.1.31
   Farnesyl diphosphate + 8 Isopentenyl diphosphate => 8 Diphosphate + Undecaprenyl diphosphate  (cytosol)
   Genes: HMPREF9238_RS01870